A KEGG organism pathway
Organism: Corynebacterium guangdongense (Prokaryotes > Bacteria > Actinomycetota > Corynebacterium)
Derived from the reference map by orthology, which does not show that the pathway is active here.

## Reaction sequence 1 (genes listed for only part of it)
Step 1: GTP => Formamidopyrimidine nucleoside triphosphate. GTP + H2O <=> Formamidopyrimidine nucleoside triphosphate (R00428, EC 3.5.4.16). Catalysed by GTP cyclohydrolase IA: folE (CGUA_11655).
Step 2: Formamidopyrimidine nucleoside triphosphate => 2,5-Diaminopyrimidine nucleoside triphosphate. Formamidopyrimidine nucleoside triphosphate + H2O <=> 2,5-Diaminopyrimidine nucleoside triphosphate + Formate (R05046, EC 3.5.4.16). Catalysed by GTP cyclohydrolase IA: folE.
Step 3: 2,5-Diaminopyrimidine nucleoside triphosphate <=> 2,5-Diamino-6-(5'-triphosphoryl-3',4'-trihydroxy-2'-oxopentyl)-amino-4-oxopyrimidine (R05048, EC 3.5.4.16). Catalysed by GTP cyclohydrolase IA: folE.
Step 4: 2,5-Diamino-6-(5'-triphosphoryl-3',4'-trihydroxy-2'-oxopentyl)-amino-4-oxopyrimidine => 7,8-Dihydroneopterin 3'-triphosphate. 7,8-Dihydroneopterin 3'-triphosphate + H2O <=> 2,5-Diamino-6-(5'-triphosphoryl-3',4'-trihydroxy-2'-oxopentyl)-amino-4-oxopyrimidine (R04639, EC 3.5.4.16). Catalysed by GTP cyclohydrolase IA: folE.
Step 5: 7,8-Dihydroneopterin 3'-triphosphate => Dihydroneopterin phosphate. Reaction R04638. No gene is listed for this step.
Step 6: Dihydroneopterin phosphate => 7,8-Dihydroneopterin. Reaction R04621. No gene is listed for this step.
Alternative to steps 5-6: 7,8-Dihydroneopterin 3'-triphosphate => 7,8-Dihydroneopterin. 7,8-Dihydroneopterin 3'-triphosphate + 3 H2O <=> 7,8-Dihydroneopterin + 3 Orthophosphate (R04620, EC 3.1.3.1). Catalysed by alkaline phosphatase D: pld1 (CGUA_09540), pld2 (CGUA_12570).
Step 7: 7,8-Dihydroneopterin => 6-(Hydroxymethyl)-7,8-dihydropterin. 7,8-Dihydroneopterin <=> Glycolaldehyde + 6-(Hydroxymethyl)-7,8-dihydropterin (R03504, EC 4.1.2.25). Catalysed by 7,8-dihydroneopterin aldolase/epimerase/oxygenase: folB (CGUA_11645).
Step 8: 6-(Hydroxymethyl)-7,8-dihydropterin => 6-Hydroxymethyl-7,8-dihydropterin diphosphate. ATP + 6-(Hydroxymethyl)-7,8-dihydropterin <=> AMP + 6-Hydroxymethyl-7,8-dihydropterin diphosphate (R03503, EC 2.7.6.3). Catalysed by 2-amino-4-hydroxy-6-hydroxymethyldihydropteridine diphosphokinase: folK (CGUA_11640).
Step 9: From the product of step 7: 6-(Hydroxymethyl)-7,8-dihydropterin => Dihydropteroate. 6-(Hydroxymethyl)-7,8-dihydropterin + 4-Aminobenzoate <=> Dihydropteroate + H2O (R03066, EC 2.5.1.15). Catalysed by dihydropteroate synthase: folP2 (CGUA_11650).
Step 10: From the product of step 8: 6-Hydroxymethyl-7,8-dihydropterin diphosphate => Dihydropteroate. 6-Hydroxymethyl-7,8-dihydropterin diphosphate + 4-Aminobenzoate <=> Diphosphate + Dihydropteroate (R03067, EC 2.5.1.15). Catalysed by dihydropteroate synthase: folP2.
Step 11: Dihydropteroate => Dihydrofolate. ATP + Dihydropteroate + L-Glutamate <=> ADP + Orthophosphate + Dihydrofolate (R02237, EC 6.3.2.12, 6.3.2.17). Catalysed by dihydrofolate synthase / folylpolyglutamate synthase: fgs (CGUA_10265).
Step 12: Dihydrofolate <=> Tetrahydrofolate. Tetrahydrofolate + NAD+ <=> Dihydrofolate + NADH + H+ (R00936, EC 1.5.1.3). Catalysed by dihydrofolate reductase: folA (CGUA_03925). Alternatively: Tetrahydrofolate + NADP+ <=> Dihydrofolate + NADPH + H+ (R00939, EC 1.5.1.3). Catalysed by dihydrofolate reductase: folA.

## Reaction sequence 2 (genes listed for only part of it)
Step 1: GTP => (8S)-3',8-Cyclo-7,8-dihydroguanosine 5'-triphosphate. GTP + S-Adenosyl-L-methionine + Reduced acceptor <=> (8S)-3',8-Cyclo-7,8-dihydroguanosine 5'-triphosphate + 5'-Deoxyadenosine + L-Methionine + Acceptor (R09394, EC 4.1.99.22). Catalysed by GTP 3',8-cyclase: moaA (CGUA_05455).
Step 2: (8S)-3',8-Cyclo-7,8-dihydroguanosine 5'-triphosphate => Precursor Z. (8S)-3',8-Cyclo-7,8-dihydroguanosine 5'-triphosphate + H2O <=> Precursor Z + Diphosphate (R11372, EC 4.6.1.17). Catalysed by cyclic pyranopterin monophosphate synthase: moaC2 (CGUA_05445).
Step 3: Precursor Z => Molybdopterin. Precursor Z + 2 Thiocarboxy-[sulfur-carrier protein] <=> Molybdopterin + 2 Sulfur-carrier protein (R09395, EC 2.8.1.12). Catalysed by molybdopterin synthase catalytic subunit: moaE1 (CGUA_00795).
Step 4: Molybdopterin => Adenylated molybdopterin. Reaction R09726. No gene is listed for this step.
Step 5: Adenylated molybdopterin => Molybdoenzyme molybdenum cofactor. Adenylated molybdopterin + Molybdate <=> Molybdoenzyme molybdenum cofactor + AMP + H2O (R09735, EC 2.10.1.1). Catalysed by molybdopterin molybdotransferase: moeA1 (CGUA_00805), moeA2 (CGUA_04125), moeA3 (CGUA_05450).

## Further reactions
GTP => 2,5-Diamino-6-(5-phospho-D-ribosylamino)pyrimidin-4(3H)-one. GTP + 4 H2O <=> Formate + 2,5-Diamino-6-(5-phospho-D-ribosylamino)pyrimidin-4(3H)-one + 2 Orthophosphate (R00425, EC 3.5.4.25). Catalysed by 3,4-dihydroxy 2-butanone 4-phosphate synthase / GTP cyclohydrolase II: ribBA (CGUA_06995).
7,8-Dihydroneopterin => 7,8-Dihydroxanthopterin. 7,8-Dihydroneopterin + Oxygen <=> 7,8-Dihydroxanthopterin + Formate + Glycolaldehyde (R11037, EC 1.13.11.81). Catalysed by 7,8-dihydroneopterin aldolase/epimerase/oxygenase: folB.
7,8-Dihydroneopterin <=> 7,8-Dihydromonapterin (R11073, EC 5.1.99.8). Catalysed by 7,8-dihydroneopterin aldolase/epimerase/oxygenase: folB.
Dihydrofolate <=> Folate. Dihydrofolate + NAD+ <=> Folate + NADH + H+ (R02235, EC 1.5.1.3). Catalysed by dihydrofolate reductase: folA.
Folate => Tetrahydrofolate. Tetrahydrofolate + 2 NAD+ <=> Folate + 2 NADH + 2 H+ (R00937, EC 1.5.1.3). Catalysed by dihydrofolate reductase: folA.
Tetrahydrofolate <=> THF-L-glutamate. ATP + Tetrahydrofolate + L-Glutamate <=> ADP + Orthophosphate + THF-L-glutamate (R00942, EC 6.3.2.17). Catalysed by dihydrofolate synthase / folylpolyglutamate synthase: fgs.
Folate => Tetrahydrofolate. Tetrahydrofolate + 2 NADP+ <=> Folate + 2 NADPH + 2 H+ (R00940, EC 1.5.1.3). Catalysed by dihydrofolate reductase: folA.
Dihydrofolate <=> Folate. Dihydrofolate + NADP+ <=> Folate + NADPH + H+ (R02236, EC 1.5.1.3). Catalysed by dihydrofolate reductase: folA.
4a-Hydroxytetrahydrobiopterin => Dihydrobiopterin. 4a-Hydroxytetrahydrobiopterin <=> Dihydrobiopterin + H2O (R04734, EC 4.2.1.96). Catalysed by 4a-hydroxytetrahydrobiopterin dehydratase: CGUA_02195.
7,8-Dihydrobiopterin => Tetrahydrobiopterin. Tetrahydrobiopterin + NADP+ <=> 7,8-Dihydrobiopterin + NADPH + H+ (R11765, EC 1.5.1.3). Catalysed by dihydrofolate reductase: folA.
Chorismate => 4-Amino-4-deoxychorismate. Chorismate + L-Glutamine <=> 4-Amino-4-deoxychorismate + L-Glutamate (R01716, EC 2.6.1.85). Catalysed by para-aminobenzoate synthetase: pabB (CGUA_11295).
4-Amino-4-deoxychorismate => 4-Aminobenzoate. 4-Amino-4-deoxychorismate <=> 4-Aminobenzoate + Pyruvate (R05553, EC 4.1.3.38). Catalysed by 4-amino-4-deoxychorismate lyase: dat (CGUA_11225).
THF-polyglutamate <=> THF-polyglutamate. ATP + THF-polyglutamate(n) + L-Glutamate <=> ADP + Orthophosphate + THF-polyglutamate(n+1) (R04241, EC 6.3.2.17). Catalysed by dihydrofolate synthase / folylpolyglutamate synthase: fgs.

## Compounds on the reference map, across all species
GTP; Tetrahydrofolate; 5-Phospho-alpha-D-ribose 1-diphosphate; 4-Hydroxybenzoate; Chorismate; Glycolaldehyde; Dihydrobiopterin; Tetrahydrobiopterin; Dihydrofolate; Folate; 4-Aminobenzoate; Sepiapterin; Dihydropteroate; 5,6,7,8-Tetrahydromethanopterin; 6-(Hydroxymethyl)-7,8-dihydropterin; 2,5-Diamino-6-(5-phospho-D-ribosylamino)pyrimidin-4(3H)-one; Pyrimidodiazepine; 7,8-Dihydrobiopterin; THF-polyglutamate; 6-Pyruvoyltetrahydropterin; 6-Lactoyl-5,6,7,8-tetrahydropterin; 6-Hydroxymethyl-7,8-dihydropterin diphosphate; 7,8-Dihydroneopterin; 7,8-Dihydroneopterin 3'-triphosphate; Formamidopyrimidine nucleoside triphosphate; 2,5-Diaminopyrimidine nucleoside triphosphate; Molybdopterin; Dihydroneopterin phosphate; Neopterin; 7,8-Dihydromethanopterin; 2,5-Diamino-6-(5'-triphosphoryl-3',4'-trihydroxy-2'-oxopentyl)-amino-4-oxopyrimidine; Biopterin; THF-L-glutamate; 4-Amino-4-deoxychorismate; 4a-Hydroxytetrahydrobiopterin; 7-Cyano-7-carbaguanine; 7-Aminomethyl-7-carbaguanine; Molybdoenzyme molybdenum cofactor; Precursor Z; Tetrahydrosarcinapterin; Adenylated molybdopterin; Guanylyl molybdenum cofactor; 6-Carboxy-5,6,7,8-tetrahydropterin; 7-Carboxy-7-carbaguanine; L-threo-Tetrahydrobiopterin; 4-(beta-D-Ribofuranosyl)aniline 5'-phosphate; N-[(7,8-Dihydropterin-6-yl)methyl]-4-(beta-D-ribofuranosyl)aniline 5'-phosphate; 7,8-Dihydroneopterin 2'-phosphate; 7,8-Dihydroneopterin 2',3'-cyclic phosphate; 5,6,7,8-Tetrahydromonapterin; 7,8-Dihydromonapterin; 7,8-Dihydroxanthopterin; 7,8-Dihydromonapterin 3'-triphosphate; 4-(beta-D-Ribofuranosyl)phenol 5'-phosphate; (8S)-3',8-Cyclo-7,8-dihydroguanosine 5'-triphosphate; Cytidylyl molybdenum cofactor; Thio-molybdenum cofactor; 6-(1'-Hydroxy-2'-oxopropyl)-tetrahydropterin

This pathway is Folate biosynthesis - Corynebacterium guangdongense.
KEGG pathway cgf00790
Class: Metabolism > Metabolism of cofactors and vitamins

## Modules complete in this genome
Tetrahydrofolate biosynthesis, GTP => THF (M00126)

## Related pathways
Purine metabolism; Benzoate degradation; Phenylalanine, tyrosine and tryptophan biosynthesis; One carbon pool by folate; Methane metabolism
